Caffeine metabolism - Exaiptasia diaphana (Aiptasia)
KEGG pathway epa00232
Organism: Exaiptasia diaphana (Aiptasia) (Eukaryotes > Animals > other Eumetazoa > Cnidarians)
Projected from a reference pathway through KEGG orthologs, so not all of it need apply to this organism.
Only part of this genome's gene assignments is listed here.
Class: Metabolism > Biosynthesis of other secondary metabolites

## Reactions
  1-Methylxanthine => 1-Methyluric acid. 1-Methylxanthine + H2O + Oxygen <=> 1-Methyluric acid + Hydrogen peroxide (R07942, EC 1.17.3.2). Catalysed by xanthine dehydrogenase/oxidase: 110233962, 110236355, 110236358, 110242287.
  1,3,7-Trimethyluric acid => 3,6,8-Trimethylallantoin. 1,3,7-Trimethyluric acid + Oxygen + 2 H2O <=> 3,6,8-Trimethylallantoin + CO2 + Hydrogen peroxide (R07981, EC 1.7.3.3). Catalysed by urate oxidase: 110235296.
  1,7-Dimethylxanthine => 1,7-Dimethyluric acid. 1,7-Dimethylxanthine + Oxygen + H2O <=> 1,7-Dimethyluric acid + Hydrogen peroxide (R07977, EC 1.17.3.2). Catalysed by xanthine dehydrogenase/oxidase: 110233962, 110236355, 110236358, 110242287.
  Theobromine => 3,7-Dimethyluric acid. Theobromine + H2O + Oxygen <=> 3,7-Dimethyluric acid + Hydrogen peroxide (R07978, EC 1.17.3.2). Catalysed by xanthine dehydrogenase/oxidase: 110233962, 110236355, 110236358, 110242287.
  7-Methylxanthine => 7-Methyluric acid. 7-Methylxanthine + Oxygen + H2O <=> 7-Methyluric acid + Hydrogen peroxide (R07979, EC 1.17.3.2). Catalysed by xanthine dehydrogenase/oxidase: 110233962, 110236355, 110236358, 110242287.
